Tricarboxylic acid cycle in Fregetta grallaria

Class: Carbohydrate metabolism. Proteins placed by automatic annotation (unreviewed entries).

Sub-pathway: isocitrate from oxaloacetate
Step 1 of 2: citrate synthase (unknown stereospecificity) (EC 2.3.3.16); citrate (Si)-synthase (EC 2.3.3.1). Genes: Cs (FREGRA_R12355, A0A7L3ZDV6)
  oxaloacetate + acetyl-CoA + H2O = citrate + CoA + H(+) [RHEA:16845]
Step 2 of 2: aconitate hydratase (EC 4.2.1.3). Genes: Aco2 (FREGRA_R13532, A0A7L3YZS8)
  citrate = D-threo-isocitrate [RHEA:10336]

Sub-pathway: succinate from succinyl-CoA (ligase route)
Step 1 of 1: succinate--CoA ligase (GDP-forming) (EC 6.2.1.4). Genes: Suclg2 (FREGRA_R01936, A0A7L3YDQ3)
  GTP + succinate + CoA = succinyl-CoA + GDP + phosphate [RHEA:22120]

Sub-pathway: fumarate from succinate (eukaryal route)
Step 1 of 1: succinate dehydrogenase (EC 1.3.5.1). Genes: Sdhb (FREGRA_R03565, A0A7L3Z8I1)
  a quinone + succinate = fumarate + a quinol [RHEA:40523]

Sub-pathway: (S)-malate from fumarate
Step 1 of 1: fumarate hydratase (EC 4.2.1.2). Genes: Fh (FREGRA_R02148, A0A7L3YR19)
  (S)-malate = fumarate + H2O [RHEA:12460]

Not placed at a step:
Other members. Genes: Sucla2 (FREGRA_R01468, A0A7L3ZCI8)
